# Cell cycle organisation > cell cycle control > regulation > MuvB/DREAM regulatory complexes

Organism: Trochodendron aralioides
Source: MapMan bin assignment (PLAZA 5.0)

Cell cycle organisation > cell cycle control > regulation > MuvB/DREAM regulatory complexes > component ALY (2):
TAR365G0296 TAR633G0752

Cell cycle organisation > cell cycle control > regulation > MuvB/DREAM regulatory complexes > component LIN52-like (2):
- TAR381G0291
- TAR625G1504

Cell cycle organisation > cell cycle control > regulation > MuvB/DREAM regulatory complexes > component TCX5/6 (3):
TAR626G1043, TAR636G1673, TAR383G0343

Cell cycle organisation > cell cycle control > regulation > MuvB/DREAM regulatory complexes > E2F-DP dimer (9):
- TAR268G0001
- TAR365G0063
- TAR365G0412
- TAR376G0023
- TAR623G1036
- TAR623G1280
- TAR633G0387
- TAR633G1413
- TAR636G1397

Identifier: 13.1.2.1
Parent bin: Cell cycle organisation > cell cycle control > regulation
Child terms with annotated genes: Cell cycle organisation > cell cycle control > regulation > MuvB/DREAM regulatory complexes > component ALY (2); Cell cycle organisation > cell cycle control > regulation > MuvB/DREAM regulatory complexes > component LIN52-like (2); Cell cycle organisation > cell cycle control > regulation > MuvB/DREAM regulatory complexes > component TCX5/6 (3); Cell cycle organisation > cell cycle control > regulation > MuvB/DREAM regulatory complexes > E2F-DP dimer (9)
